Solute transport > carrier-mediated transport > TOC superfamily > transport protein (NiCoT)
Solanum lycopersicum, MapMan bin assignment (MapMan store resource 539)

Identifier: 24.2.6.3
Parent bin: Solute transport > carrier-mediated transport > TOC superfamily

Genes assigned to this bin (2):
- LOC101267456 (chloroplast protein FOR GROWTH AND FERTILITY 1)
- LOC101255314 (chloroplast protein FOR GROWTH AND FERTILITY 2)
